# Lipoic acid metabolism - Urechidicola croceus
KEGG pathway lul00785
Organism: Urechidicola croceus (Prokaryotes > Bacteria > Bacteroidota > Urechidicola)
Genes are placed on KEGG's reference pathway by orthology. The organism may not use every step.
Only part of this genome's gene assignments is listed here.
Class: Metabolism > Metabolism of cofactors and vitamins

## Pyruvate oxidation, pyruvate => acetyl-CoA (module M00307, complete in this genome)
Step 1: Pyruvate + Thiamin diphosphate => 2-(alpha-Hydroxyethyl)thiamine diphosphate. Pyruvate + Thiamin diphosphate <=> 2-(alpha-Hydroxyethyl)thiamine diphosphate + CO2 (R00014, EC 1.2.4.1). Catalysed by pyruvate dehydrogenase E1 component subunit alpha: LPB138_06165; pyruvate dehydrogenase E1 component subunit beta: LPB138_07980.
Step 2: 2-(alpha-Hydroxyethyl)thiamine diphosphate + Enzyme N6-(lipoyl)lysine <=> [Dihydrolipoyllysine-residue acetyltransferase] S-acetyldihydrolipoyllysine + Thiamin diphosphate (R03270, EC 1.2.4.1). Catalysed by pyruvate dehydrogenase E1 component subunit alpha: LPB138_06165; pyruvate dehydrogenase E1 component subunit beta: LPB138_07980.
Step 3: [Dihydrolipoyllysine-residue acetyltransferase] S-acetyldihydrolipoyllysine => Acetyl-CoA + Enzyme N6-(dihydrolipoyl)lysine. Acetyl-CoA + Enzyme N6-(dihydrolipoyl)lysine <=> CoA + [Dihydrolipoyllysine-residue acetyltransferase] S-acetyldihydrolipoyllysine (R02569, EC 2.3.1.12). Catalysed by pyruvate dehydrogenase E2 component (dihydrolipoyllysine-residue acetyltransferase): LPB138_06170.
* Alternative to steps 1-3: Pyruvate => Acetyl-CoA. Pyruvate + CoA + NAD+ <=> Acetyl-CoA + CO2 + NADH + H+ (R00209, EC 1.2.1.104). Catalysed by pyruvate dehydrogenase E1 component subunit alpha: LPB138_06165; pyruvate dehydrogenase E1 component subunit beta: LPB138_07980; dihydrolipoyl dehydrogenase: LPB138_04785, LPB138_13175; pyruvate dehydrogenase E2 component (dihydrolipoyllysine-residue acetyltransferase): LPB138_06170.
Step 4: Enzyme N6-(dihydrolipoyl)lysine <=> Enzyme N6-(lipoyl)lysine. Enzyme N6-(dihydrolipoyl)lysine + NAD+ <=> Enzyme N6-(lipoyl)lysine + NADH + H+ (R07618, EC 1.8.1.4). Catalysed by dihydrolipoyl dehydrogenase: LPB138_04785, LPB138_13175.

## Glycine cleavage system (module M00621, partly present)
Step 1: Glycine + Lipoylprotein <=> [Protein]-S8-aminomethyldihydrolipoyllysine + CO2 (R03425, EC 1.4.4.2). Catalysed by glycine cleavage system P protein (glycine dehydrogenase): LPB138_06155.
Step 2: [Protein]-S8-aminomethyldihydrolipoyllysine + Tetrahydrofolate <=> Dihydrolipoylprotein + 5,10-Methylenetetrahydrofolate + Ammonia. Reaction R04125.
Step 3: Dihydrolipoylprotein <=> Lipoylprotein. Dihydrolipoylprotein + NAD+ <=> Lipoylprotein + NADH + H+ (R03815, EC 1.8.1.4). Catalysed by dihydrolipoyl dehydrogenase: LPB138_04785, LPB138_13175.
Step 4: From the substrate of step 2: Glycine + Tetrahydrofolate => Ammonia + 5,10-Methylenetetrahydrofolate. Glycine + Tetrahydrofolate + NAD+ <=> 5,10-Methylenetetrahydrofolate + Ammonia + CO2 + NADH + H+ (R01221, EC 1.4.1.27). Catalysed by glycine cleavage system P protein (glycine dehydrogenase): LPB138_06155; dihydrolipoyl dehydrogenase: LPB138_04785, LPB138_13175.

## Further reactions
* Links Thiamin diphosphate + 3-Methyl-2-oxobutanoic acid and 2-Methyl-1-hydroxypropyl-ThPP. 3-Methyl-2-oxobutanoic acid + Thiamin diphosphate <=> 2-Methyl-1-hydroxypropyl-ThPP + CO2 (R07599, EC 1.2.4.4). Catalysed by 2-oxoisovalerate dehydrogenase E1 component: LPB138_03655.
* Links 2-Methyl-1-hydroxypropyl-ThPP + Enzyme N6-(lipoyl)lysine and Thiamin diphosphate + [Dihydrolipoyllysine-residue (2-methylpropanoyl)transferase] S-(2-methylpropanoyl)dihydrolipoyllysine. 2-Methyl-1-hydroxypropyl-ThPP + Enzyme N6-(lipoyl)lysine <=> [Dihydrolipoyllysine-residue (2-methylpropanoyl)transferase] S-(2-methylpropanoyl)dihydrolipoyllysine + Thiamin diphosphate (R07600, EC 1.2.4.4). Catalysed by 2-oxoisovalerate dehydrogenase E1 component: LPB138_03655.
* Links Thiamin diphosphate + 4-Methyl-2-oxopentanoate and 3-Methyl-1-hydroxybutyl-ThPP. 4-Methyl-2-oxopentanoate + Thiamin diphosphate <=> 3-Methyl-1-hydroxybutyl-ThPP + CO2 (R07601, EC 1.2.4.4). Catalysed by 2-oxoisovalerate dehydrogenase E1 component: LPB138_03655.
* Links 3-Methyl-1-hydroxybutyl-ThPP + Enzyme N6-(lipoyl)lysine and Thiamin diphosphate + [Dihydrolipoyllysine-residue (2-methylpropanoyl)transferase] S-(3-methylbutanoyl)dihydrolipoyllysine. 3-Methyl-1-hydroxybutyl-ThPP + Enzyme N6-(lipoyl)lysine <=> [Dihydrolipoyllysine-residue (2-methylpropanoyl)transferase] S-(3-methylbutanoyl)dihydrolipoyllysine + Thiamin diphosphate (R07602, EC 1.2.4.4). Catalysed by 2-oxoisovalerate dehydrogenase E1 component: LPB138_03655.
* Links Thiamin diphosphate + (S)-3-Methyl-2-oxopentanoic acid and 2-Methyl-1-hydroxybutyl-ThPP. (S)-3-Methyl-2-oxopentanoic acid + Thiamin diphosphate <=> 2-Methyl-1-hydroxybutyl-ThPP + CO2 (R07603, EC 1.2.4.4). Catalysed by 2-oxoisovalerate dehydrogenase E1 component: LPB138_03655.
* Links 2-Methyl-1-hydroxybutyl-ThPP + Enzyme N6-(lipoyl)lysine and Thiamin diphosphate + [Dihydrolipoyllysine-residue (2-methylpropanoyl)transferase] S-(2-methylbutanoyl)dihydrolipoyllysine. 2-Methyl-1-hydroxybutyl-ThPP + Enzyme N6-(lipoyl)lysine <=> [Dihydrolipoyllysine-residue (2-methylpropanoyl)transferase] S-(2-methylbutanoyl)dihydrolipoyllysine + Thiamin diphosphate (R07604, EC 1.2.4.4). Catalysed by 2-oxoisovalerate dehydrogenase E1 component: LPB138_03655.
* [Dihydrolipoyllysine-residue succinyltransferase] S-glutaryldihydrolipoyllysine => Enzyme N6-(dihydrolipoyl)lysine + Glutaryl-CoA. Glutaryl-CoA + Enzyme N6-(dihydrolipoyl)lysine <=> CoA + [Dihydrolipoyllysine-residue succinyltransferase] S-glutaryldihydrolipoyllysine (R02571, EC 2.3.1.61). Catalysed by 2-oxoglutarate dehydrogenase E2 component (dihydrolipoamide succinyltransferase): LPB138_12285.
* [Dihydrolipoyllysine-residue succinyltransferase] S-succinyldihydrolipoyllysine => Succinyl-CoA + Enzyme N6-(dihydrolipoyl)lysine. Succinyl-CoA + Enzyme N6-(dihydrolipoyl)lysine <=> CoA + [Dihydrolipoyllysine-residue succinyltransferase] S-succinyldihydrolipoyllysine (R02570, EC 2.3.1.61). Catalysed by 2-oxoglutarate dehydrogenase E2 component (dihydrolipoamide succinyltransferase): LPB138_12285.

## Modules complete in this genome
* Pyruvate oxidation, pyruvate => acetyl-CoA (M00307)
